Glycerophospholipid metabolism in Stenomitos frigidus ULC18

Class: Membrane lipid metabolism. Proteins placed by automatic annotation (unreviewed entries).

Member: glycerol-3-phosphate dehydrogenase [NAD(P)(+)] (EC 1.1.1.94); glycerol-3-phosphate dehydrogenase (NAD(+)) (EC 1.1.1.8). Genes: gpsA (C7B82_29755, A0A2T1DTB8)
  sn-glycerol 3-phosphate + NAD(+) = dihydroxyacetone phosphate + NADH + H(+) [RHEA:11092]
  sn-glycerol 3-phosphate + NADP(+) = dihydroxyacetone phosphate + NADPH + H(+) [RHEA:11096]
